Thiamine diphosphate biosynthesis in Bacteroides nordii CL02T12C05

Class: Cofactor biosynthesis. Proteins placed by automatic annotation (unreviewed entries).

Sub-pathway: thiamine phosphate from 4-amino-2-methyl-5-diphosphomethylpyrimidine and 4-methyl-5-(2-phosphoethyl)-thiazole
Step 1 of 1: thiamine phosphate synthase (EC 2.5.1.3). Genes: thiE (HMPREF1068_02753, I8XHU3)
  2-[(2R,5Z)-2-carboxy-4-methylthiazol-5(2H)-ylidene]ethyl phosphate + 4-amino-2-methyl-5-(diphosphooxymethyl)pyrimidine + 2 H(+) = thiamine phosphate + CO2 + diphosphate [RHEA:47844]
  4-methyl-5-(2-phosphooxyethyl)-thiazole + 4-amino-2-methyl-5-(diphosphooxymethyl)pyrimidine + H(+) = thiamine phosphate + diphosphate [RHEA:22328]
  2-(2-carboxy-4-methylthiazol-5-yl)ethyl phosphate + 4-amino-2-methyl-5-(diphosphooxymethyl)pyrimidine + 2 H(+) = thiamine phosphate + CO2 + diphosphate [RHEA:47848]

Sub-pathway: thiamine diphosphate from thiamine phosphate
Step 1 of 1: thiamine-phosphate kinase (EC 2.7.4.16). Genes: thiL (HMPREF1068_03996, I9GDP1)
  thiamine phosphate + ATP = thiamine diphosphate + ADP [RHEA:15913]

Not placed at a step:
Member: phosphomethylpyrimidine synthase (EC 4.1.99.17). Genes: thiC (HMPREF1068_02755, I9GRN9)
  5-amino-1-(5-phospho-beta-D-ribosyl)imidazole + S-adenosyl-L-methionine = 4-amino-2-methyl-5-(phosphooxymethyl)pyrimidine + CO + 5'-deoxyadenosine + formate + L-methionine + 3 H(+) [RHEA:24840]
Member: thiazole synthase (EC 2.8.1.10). Genes: thiG (HMPREF1068_02754, I9S338)
  [ThiS sulfur-carrier protein]-C-terminal-Gly-aminoethanethioate + 2-iminoacetate + 1-deoxy-D-xylulose 5-phosphate = [ThiS sulfur-carrier protein]-C-terminal Gly-Gly + 2-[(2R,5Z)-2-carboxy-4-methylthiazol-5(2H)-ylidene]ethyl phosphate + 2 H2O + H(+) [RHEA:26297]
